Flower development

Organism: Prunus avium
Source: Plant Reactome R-PAV-9609102; GO: flower development (GO:0009908)

Inferred computationally, by protein orthology, from the curated rice pathway; names of forms and residue numbers follow that pathway's proteins.

Part of: Reproductive structure development

Steps:

(1) Translocation of FDML1:FDML2 heterodimer
Equation: FDML1:FDML2 heterodimer -> FDML1:FDML2 heterodimer
Takes place in: cytosol
Where:
  FDML1:FDML2 heterodimer = complex of Pav_sc0000554.1_g650.1.mk, Ghost homologue of FDML2

Genes (1): Pav_sc0000554.1_g650.1.mk